One subsystem of EMBL GEMs Chlorogloeopsis fritschii PCC 6912, a genome-scale metabolic model of Chlorogloeopsis fritschii PCC 6912: 5 reactions and 10 genes.
The model file names no subsystems; reactions are grouped by the subsystem or pathway that their identifiers have in BiGG, VMH, KEGG or MetaCyc, so a group may be only a fragment of its pathway.

1. Lacaldehyde reductase (R-propane-1,2-diol forming), EC 1.1.1.77
   H+ + D-Lactaldehyde + Nicotinamide adenine dinucleotide - reduced <=> (R)-Propane-1,2-diol + Nicotinamide adenine dinucleotide  (cytosol)

2. Methylglyoxal synthase, EC 4.2.3.3
   Dihydroxyacetone phosphate => Methylglyoxal + Phosphate  (cytosol)
   Genes: WP_016873332.1 (can also be spontaneous)

3. Aldose reductase (methylglyoxal), EC 1.1.1.-
   H+ + Methylglyoxal + Nicotinamide adenine dinucleotide phosphate - reduced => Acetol + Nicotinamide adenine dinucleotide phosphate  (cytosol)
   Genes: WP_016872403.1 or WP_016876569.1 or WP_016877010.1 or WP_016877047.1

4. Lactoylglutathione lyase, EC 4.4.1.5
   Reduced glutathione + Methylglyoxal => (R)-S-Lactoylglutathione  (cytosol)
   Genes: WP_016872886.1 or WP_016877174.1 or WP_016879538.1

5. Hydroxyacylglutathione hydrolase, EC 3.1.2.6
   H2O + (R)-S-Lactoylglutathione => Reduced glutathione + H+ + D-Lactate  (cytosol)
   Genes: WP_016873284.1 or WP_016873811.1

Subsystem: Methylglyoxal Metabolism